L-arginine biosynthesis in Aurantimonas manganoxydans SI85-9A1

Class: Amino-acid biosynthesis. Proteins placed by automatic annotation (unreviewed entries).

Sub-pathway: N(2)-acetyl-L-ornithine from L-glutamate
Step 1 of 4: amino-acid N-acetyltransferase (EC 2.3.1.1); glutamate N-acetyltransferase (EC 2.3.1.35). Genes: argJ (SI859A1_02893, Q1YGD3)
  L-glutamate + acetyl-CoA = N-acetyl-L-glutamate + CoA + H(+) [RHEA:24292]
  N(2)-acetyl-L-ornithine + L-glutamate = N-acetyl-L-glutamate + L-ornithine [RHEA:15349]
Step 2 of 4: acetylglutamate kinase (EC 2.7.2.8). Genes: argB (SI859A1_00247, Q1YHI5)
  N-acetyl-L-glutamate + ATP = N-acetyl-L-glutamyl 5-phosphate + ADP [RHEA:14629]
Step 4 of 4: acetylornithine transaminase (EC 2.6.1.11). Genes: argD (SI859A1_00851, Q1YJZ5)
  N(2)-acetyl-L-ornithine + 2-oxoglutarate = N-acetyl-L-glutamate 5-semialdehyde + L-glutamate [RHEA:18049]

Sub-pathway: carbamoyl phosphate from bicarbonate
Step 1 of 1: carbamoyl-phosphate synthase (glutamine-hydrolyzing) (EC 6.3.5.5). Genes: carA (SI859A1_02172, Q1YMM5)
  hydrogencarbonate + L-glutamine + 2 ATP + H2O = carbamoyl phosphate + L-glutamate + 2 ADP + phosphate + 2 H(+) [RHEA:18633]
  L-glutamine + H2O = L-glutamate + NH4(+) [RHEA:15889]
Step 1 of 1: carbamoyl-phosphate synthase (glutamine-hydrolyzing) (EC 6.3.5.5); carbamoyl-phosphate synthase (ammonia) (EC 6.3.4.16). Genes: carB (SI859A1_02173, Q1YMM4)
  hydrogencarbonate + L-glutamine + 2 ATP + H2O = carbamoyl phosphate + L-glutamate + 2 ADP + phosphate + 2 H(+) [RHEA:18633]
  hydrogencarbonate + NH4(+) + 2 ATP = carbamoyl phosphate + 2 ADP + phosphate + 2 H(+) [RHEA:18029]

Sub-pathway: L-arginine from L-ornithine and carbamoyl phosphate
Step 2 of 3: argininosuccinate synthase (EC 6.3.4.5). Genes: argG (SI859A1_00008, Q1YDU8)
  L-citrulline + L-aspartate + ATP = 2-(N(omega)-L-arginino)succinate + AMP + diphosphate + H(+) [RHEA:10932]
Step 3 of 3: argininosuccinate lyase (EC 4.3.2.1). Genes: argH (SI859A1_02931, Q1YG95)
  2-(N(omega)-L-arginino)succinate = fumarate + L-arginine [RHEA:24020]
